# p53 signaling pathway - Podarcis muralis (common wall lizard)
KEGG pathway pmua04115
Organism: Podarcis muralis (common wall lizard) (Eukaryotes > Animals > Reptiles > Squamata)
Projected from a reference pathway through KEGG orthologs, so not all of it need apply to this organism.
Class: Cellular Processes > Cell growth and death

Interactions and regulation (reference wiring, genes placed by orthology)
  ATM activates CHEK2 and TP53 by phosphorylation.
  CHEK2 activates TP53 by phosphorylation.
  TP53 activates MDM2.
  TP53 induces expression of CDKN1A/114596769 [CDKN1A], SFN, RPRM, GADD45B/GADD45A/GADD45G, GTSE1, FAS, PIDD1, 114585615 [TNFRSF10A_B]/114598952 [TNFRSF10A_B], BAX, PMAIP1, EI24, SHISA5, ZMAT3/114598001 [ZMAT3], SIAH1, IGFBP3, SERPINE1, ADGRB1, CD82, THBS1, SERPINB5, DDB2, RRM2/RRM2B, SESN1 group (SESN1, SESN3, SESN2, 114589109 [SESN1_3]), PTEN, TSC2, STEAP3, MDM2, COP1, CCNG1/CCNG2, PPM1D, TP73, SIVA1 and AIFM2.
  SFN inhibits the complex of CDK1 + CCNB1/CCNB2.
  CDKN1A/114596769 [CDKN1A] inhibits the complex of CDK4/CDK6 + CCND1/CCND3 and CCNE2/CCNE1.
  GADD45B/GADD45A/GADD45G inhibits the complex of CDK1 + CCNB1/CCNB2.
  SIVA1 inhibits BCL2L1 and BCL2.
  BCL2 inhibits BAX.
  BCL2L1 inhibits BAX.
  IGFBP3 inhibits IGF1.
  ATR activates CHEK1 and TP53 by phosphorylation.
  CHEK1 activates TP53 by phosphorylation.
  APAF1 activates CASP9.
  CASP9 activates CASP3/114585959 [CASP3].
  MDM4 activates MDM2.
  MDM4 inhibits TP53.
  PPP1R13L inhibits TP53.

Genes
  PTEN (114597278): phosphatidylinositol 3,4,5-trisphosphate 3-phosphatase and dual-specificity protein phosphatase PTEN [K01110; EC 3.1.3.16, 3.1.3.48, 3.1.3.67]
  APAF1 (114605383): apoptotic protease-activating factor [K02084]
  CDK1 (114597159): cyclin-dependent kinase 1 [K02087; EC 2.7.11.22, 2.7.11.23]
  CDK4 (114593035): cyclin-dependent kinase 4 [K02089; EC 2.7.11.22]
  CDK6 (114607812): cyclin-dependent kinase 6 [K02091; EC 2.7.11.22]
  BAX (114581596): apoptosis regulator BAX [K02159]
  BCL2 (114600980): apoptosis regulator Bcl-2 [K02161]
  114585959: caspase-3-like [K02187; EC 3.4.22.56]
  CASP3 (114604250): caspase-3 [K02187; EC 3.4.22.56]
  CHEK1 (114585208): serine/threonine-protein kinase Chk1 isoform X1 [K02216; EC 2.7.11.1]
  SERPINE1 (114582468): plasminogen activator inhibitor 1 [K03982]
  FAS (114597296): tumor necrosis factor receptor superfamily member 6 isoform X1 [K04390]
  CASP9 (114602391): caspase-9 [K04399; EC 3.4.22.62]
  GADD45B (114588550): growth arrest and DNA damage-inducible protein GADD45 beta [K04402]
  GADD45A (114598873): LOW QUALITY PROTEIN: growth arrest and DNA damage-inducible protein GADD45 alpha [K04402]
  GADD45G (114606662): growth arrest and DNA damage-inducible protein GADD45 gamma [K04402]
  TP53 (114608083): cellular tumor antigen p53 [K04451]
  CCND1 (114596879): G1/S-specific cyclin-D1 [K04503]
  SIAH1 (114602240): E3 ubiquitin-protein ligase SIAH1 isoform X1 [K04506; EC 2.3.2.27]
  BCL2L1 (114599826): bcl-2-like protein 1 [K04570]
  ADGRB1 (114600208): LOW QUALITY PROTEIN: adhesion G protein-coupled receptor B1 [K04596]
  114585615: tumor necrosis factor receptor superfamily member 10A-like [K04722]
  114598952: tumor necrosis factor receptor superfamily member 10A-like isoform X1 [K04722]
  BID (114605957): BH3 interacting domain death agonist [K04726]
  ATM (114595683): serine-protein kinase ATM isoform X1 [K04728; EC 2.7.11.1]
  IGF1 (114605733): insulin-like growth factor I [K05459]
  CCNB1 (114606547): G2/mitotic-specific cyclin-B1 isoform X1 [K05868]
  CD82 (114596240): CD82 antigen isoform X1 [K06509]
  114596769: cyclin-dependent kinase inhibitor 1A [K06625]
  CDKN1A (114599215): cyclin-dependent kinase inhibitor 1 isoform X1 [K06625]
  CCNE2 (114600411): G1/S-specific cyclin-E2 isoform X1 [K06626]
  CCNE1 (114602273): G1/S-specific cyclin-E1 isoform X1 [K06626]
  ATR (114597839): serine/threonine-protein kinase ATR isoform X1 [K06640; EC 2.7.11.1]
  CHEK2 (114587126): serine/threonine-protein kinase Chk2 isoform X1 [K06641; EC 2.7.11.1]
  MDM2 (114605045): E3 ubiquitin-protein ligase Mdm2 [K06643; EC 2.3.2.27]
  SFN (114601522): 14-3-3 protein sigma [K06644]
  TSC2 (114584836): tuberous sclerosis 2 [K07207]
  MDM4 (114599291): protein Mdm4 [K10127]
  RPRM (114605152): reprimo, TP53-dependent G2 arrest mediator candidate [K10128]
  GTSE1 (114605375): G-2 and S-phase expressed protein 1 [K10129]
  PIDD1 (114599550): leucine-rich repeats and death domain-containing protein [K10130]
  PMAIP1 (114606656): phorbol-12-myristate-13-acetate-induced protein 1 [K10131]
  EI24 (114585407): etoposide-induced 2.4 mRNA [K10134]
  SHISA5 (114591608): protein shisa-5 [K10135]
  114598001: zinc finger, matrin type 3 [K10137]
  ZMAT3 (114598006): zinc finger, matrin type 3 [K10137]
  IGFBP3 (114607066): insulin-like growth factor-binding protein 3 [K10138]
  SERPINB5 (114600977): serpin B5 [K10139]
  DDB2 (114595784): DNA damage-binding protein 2 isoform X1 [K10140]
  114589109: sestrin 1/3 [K10141]
  SESN1 (114594025): sestrin 1/3 [K10141]
  SESN3 (114595643): sestrin 1/3 [K10141]
  STEAP3 (114604212): metalloreductase STEAP3 [K10142; EC 1.16.1.-]
  COP1 (114598554): E3 ubiquitin-protein ligase COP1 isoform X1 [K10143; EC 2.3.2.27]
  CCNG1 (114590853): cyclin G1 [K10145]
  CCNG2 (114604132): cyclin G2 [K10146]
  PPM1D (114585307): protein phosphatase 1D [K10147; EC 3.1.3.16]
  TP73 (114602581): tumor protein p73 [K10148]
  CCND3 (114599266): G1/S-specific cyclin-D3 [K10152]
  RRM2 (114593788): ribonucleoside-diphosphate reductase subunit M2 [K10808; EC 1.17.4.1]
  RRM2B (114600354): ribonucleoside-diphosphate reductase subunit M2 B [K10808; EC 1.17.4.1]
  THBS1 (114593635): thrombospondin-1 [K16857]
  GORAB (114600178): LOW QUALITY PROTEIN: RAB6-interacting golgin [K19748]
  SESN2 (114601503): sestrin 2 [K20394]
  CCNB2 (114584927): G2/mitotic-specific cyclin-B2 isoform X1 [K21770]
  SIVA1 (114606116): apoptosis regulatory protein Siva [K22744]
  AIFM2 (114597211): apoptosis-inducing factor 2 [K22745]
  PPP1R13L (114603134): RelA-associated inhibitor [K27356]
